A6HRR6
Organism: Rattus norvegicus (translated from human by orthology)
Identifier: A6HRR6

Regulation collected from pathway and interaction resources:
- Pax8 (Paired box protein Pax-8) acts on A6HRR6 [SPIKE; PMID 1508216, 9845675]
- Hhex acts on A6HRR6 [SPIKE; PMID 10871399]
- Tpo activates A6HRR6 [SIGNOR; PMID 23349248]
- Signalling regulators without a cited paper, each inhibits A6HRR6: A0A8I6A5V4, M0R4A5 [Wang]
- Signalling regulators without a cited paper, each activates A6HRR6: Tgfb1 [Wang]
- Ttf1 induces transcription of A6HRR6 [ExTRI, KEGG; PMID 10499522, 10698164, 10807057, 10871399, 11046146, 11069301, 11149600, 11325833, 11463576, 15181011, 1555648, 16613988, 1732732, 1735431, 17671725, 17980011, 1811929, 18437010, 18852534, 19010321, 1922026, 21637535, 7592890, 7635972, 7828540, 7997232, 8813721, 8869595, 9396634, 9607786, 9845675]
- Pax8 (Paired box protein Pax-8) activates (majority of sources) or inhibits A6HRR6 [ARACNe-GTEx, DoRothEA-A, ExTRI, GEREDB, KEGG, NTNU.Curated, RegNetwork, SIGNOR, TFe, TRED, TRRUST, DoRothEA confidence A; PMID 10499522, 10698164, 10807057, 10871399, 11069301, 11145590, 11325833, 11453662, 11463576, 11786384, 1508216, 15718293, 16179407, 16613988, 17614769, 18437010, 19010321, 21833035, 7635972, 7737192, 8813721, 8869595, 9288908, 9396634, 9845675, 9882622]
- A6HBN7 induces transcription of A6HRR6 [ExTRI, GEREDB, NTNU.Curated, Pavlidis2021; PMID 10499522, 10807057, 11149600, 11463576, 1448106, 15181011, 16179407, 16507635, 16627577, 1732732, 17980011, 21637535, 9845675]
- Foxe1 induces transcription of A6HRR6 [ExTRI, NTNU.Curated; PMID 11580993, 1732732, 23675434, 7818505, 7989366]
- A0A0G2JSI8 regulates transcription of A6HRR6 [HTRIdb, JASPAR, ReMap, RegNetwork, TRED, DoRothEA confidence B; PMID 20610535]
- A6IXY6 induces transcription of A6HRR6 [ExTRI, NTNU.Curated; PMID 1840650]
- Apex1 (DNA repair nuclease/redox regulator APEX1) induces transcription of A6HRR6 [ExTRI, SIGNOR; PMID 9813166]
- Creb1 (Cyclic AMP-responsive element-binding protein 1) induces transcription of A6HRR6 [ExTRI, KEGG, NTNU.Curated, RegNetwork, TRED, DoRothEA confidence A; PMID 10976922]
- Foxp3 regulates transcription of A6HRR6 [HTRIdb; PMID 20554955]
- Kcnip2 (A-type potassium channel modulatory protein KCNIP2) induces transcription of A6HRR6 [ExTRI, NTNU.Curated, TRRUST, DoRothEA confidence D; PMID 15181011]
- Runx2 induces transcription of A6HRR6 [ExTRI, NTNU.Curated, ReMap, DoRothEA confidence D; PMID 20375239]
- Binding partners, no direction known: A0A0G2K331 [KEGG]; A6HND0 [KEGG]; A6HRR6 [HINT, HPRD; PMID 11294872, 32025030, 35013249]; Hspa5 [BioGRID, HINT, HPRD; PMID 10049727, 11294872]; Ttf2 [KEGG]